Secondary bile acid biosynthesis - Mycobacterium kiyosense
KEGG pathway mky00121
Organism: Mycobacterium kiyosense (Prokaryotes > Bacteria > Actinomycetota > Mycobacterium)
Genes are placed on KEGG's reference pathway by orthology. The organism may not use every step.
Only part of this genome's gene assignments is listed here.
Class: Metabolism > Lipid metabolism

[Genes]
* IWGMT90018_14940: hypothetical protein [K00076; EC 1.1.1.159]
* IWGMT90018_52780: putative oxidoreductase [K00076; EC 1.1.1.159]
* IWGMT90018_04990: AMP-dependent synthetase [K15868; EC 6.2.1.7]
* IWGMT90018_41340: putative acid-CoA ligase [K15868; EC 6.2.1.7]
